Purine biosynthesis in Thermanaerosceptrum fracticalcis DRI-13

Genome GCF_000746025.2 (Clostridia); 16 of 20 orthologous groups present.

- PurF, Glutamine phosphoribosylpyrophosphate amidotransferase (COG0034; EC 2.4.2.14): BR63_RS09470 (WP_051965701.1, 484 aa)
  5-phospho-beta-D-ribosylamine + L-glutamate + diphosphate = 5-phospho-alpha-D-ribose 1-diphosphate + L-glutamine + H2O
- PurD, Phosphoribosylamine-glycine ligase (COG0151; EC 6.3.4.13): BR63_RS09450 (WP_034422141.1, 421 aa)
  5-phospho-beta-D-ribosylamine + glycine + ATP = N(1)-(5-phospho-beta-D-ribosyl)glycinamide + ADP + phosphate + H(+)
- PurN, Folate-dependent phosphoribosylglycinamide formyltransferase (COG0299; EC 2.1.2.2): BR63_RS09460 (WP_034422080.1, 209 aa)
  N(1)-(5-phospho-beta-D-ribosyl)glycinamide + (6R)-10-formyltetrahydrofolate = N(2)-formyl-N(1)-(5-phospho-beta-D-ribosyl)glycinamide + (6S)-5,6,7,8-tetrahydrofolate + H(+)
- PurL1, Phosphoribosylformylglycinamidine (FGAM) synthase, synthetase domain (COG0046; EC 6.3.5.3): BR63_RS09475 (WP_034422083.1, 731 aa)
  N(2)-formyl-N(1)-(5-phospho-beta-D-ribosyl)glycinamide + L-glutamine + ATP + H2O = 2-formamido-N(1)-(5-O-phospho-beta-D-ribosyl)acetamidine + L-glutamate + ADP + phosphate + H(+)
- PurL2, Phosphoribosylformylglycinamidine (FGAM) synthase, glutamine amidotransferase domain (COG0047; EC 6.3.5.3): BR63_RS09480 (WP_034422084.1, 234 aa)
  N(2)-formyl-N(1)-(5-phospho-beta-D-ribosyl)glycinamide + L-glutamine + ATP + H2O = 2-formamido-N(1)-(5-O-phospho-beta-D-ribosyl)acetamidine + L-glutamate + ADP + phosphate + H(+)
- PurS, Phosphoribosylformylglycinamidine (FGAM) synthase, PurS subunit (COG1828; EC 6.3.5.3): BR63_RS09485 (WP_034422086.1, 84 aa)
  N(2)-formyl-N(1)-(5-phospho-beta-D-ribosyl)glycinamide + L-glutamine + ATP + H2O = 2-formamido-N(1)-(5-O-phospho-beta-D-ribosyl)acetamidine + L-glutamate + ADP + phosphate + H(+)
- PurM, Phosphoribosylaminoimidazole (AIR) synthetase (COG0150; EC 6.3.3.1): BR63_RS09465 (WP_034422082.1, 349 aa)
  2-formamido-N(1)-(5-O-phospho-beta-D-ribosyl)acetamidine + ATP = 5-amino-1-(5-phospho-beta-D-ribosyl)imidazole + ADP + phosphate + H(+)
- PurK, Phosphoribosylaminoimidazole carboxylase (NCAIR synthetase) (COG0026; EC 6.3.4.18): BR63_RS08720 (WP_034422496.1, 376 aa)
  5-amino-1-(5-phospho-beta-D-ribosyl)imidazole + hydrogencarbonate + ATP = 5-carboxyamino-1-(5-phospho-D-ribosyl)imidazole + ADP + phosphate + 2 H(+)
- PurE, Phosphoribosylcarboxyaminoimidazole (NCAIR) mutase (COG0041; EC 5.4.99.18): BR63_RS08725 (WP_034422494.1, 161 aa)
  5-carboxyamino-1-(5-phospho-D-ribosyl)imidazole + H(+) = 5-amino-1-(5-phospho-D-ribosyl)imidazole-4-carboxylate
- PurC, Phosphoribosylaminoimidazole-succinocarboxamide (SAICAR) synthase (COG0152; EC 6.3.2.6): BR63_RS09490 (WP_034422144.1, 236 aa)
  5-amino-1-(5-phospho-D-ribosyl)imidazole-4-carboxylate + L-aspartate + ATP = (2S)-2-[5-amino-1-(5-phospho-beta-D-ribosyl)imidazole-4-carboxamido]succinate + ADP + phosphate + 2 H(+)
- PurB, Adenylosuccinate lyase (COG0015; EC 4.3.2.2): BR63_RS09495 (WP_034422088.1, 431 aa), BR63_RS15970 (WP_051965671.1, 469 aa)
  (1) N(6)-(1,2-dicarboxyethyl)-AMP = fumarate + AMP. (2) (2S)-2-[5-amino-1-(5-phospho-beta-D-ribosyl)imidazole-4-carboxamido]succinate = 5-amino-1-(5-phospho-beta-D-ribosyl)imidazole-4-carboxamide + fumarate
- PurH, Phosphoribosylaminoimidazolecarboxamide formyltransferase (AICAR transformylase) (COG0138; EC 2.1.2.3): BR63_RS09455 (WP_034422079.1, 511 aa)
  (6R)-10-formyltetrahydrofolate + 5-amino-1-(5-phospho-beta-D-ribosyl)imidazole-4-carboxamide = 5-formamido-1-(5-phospho-D-ribosyl)imidazole-4-carboxamide + (6S)-5,6,7,8-tetrahydrofolate
- PurA, Adenylosuccinate synthase (COG0104; EC 6.3.4.4): BR63_RS13000 (WP_034426226.1, 427 aa)
  IMP + L-aspartate + GTP = N(6)-(1,2-dicarboxyethyl)-AMP + GDP + phosphate + 2 H(+)
- GuaB, IMP dehydrogenase/GMP reductase (COG0516; EC 1.1.1.205): BR63_RS04675 (WP_207724765.1, 484 aa)
  IMP + NAD(+) + H2O = XMP + NADH + H(+)
- GuaA1, GMP synthase, glutamine amidotransferase domain (COG0518; EC 6.3.5.2): BR63_RS08595 (WP_034422539.1, 237 aa), BR63_RS09565 (WP_161781876.1, 510 aa)
  XMP + L-glutamine + ATP + H2O = GMP + L-glutamate + AMP + diphosphate + 2 H(+)
- GuaA2, GMP synthase, PP-ATPase domain/subunit (COG0519; EC 6.3.5.2): BR63_RS09565 (WP_161781876.1, 510 aa)
  XMP + L-glutamine + ATP + H2O = GMP + L-glutamate + AMP + diphosphate + 2 H(+)
Not found in this genome: PurT (COG0027), PurU (COG0788), PurP (COG1759), PurO (COG3363)
